Hydrogen sulfide biosynthesis in Cyclobacterium amurskyense

Class: Sulfur metabolism. Proteins placed by automatic annotation (unreviewed entries).

Sub-pathway: sulfite from sulfate
Step 2 of 3: adenylyl-sulfate kinase (EC 2.7.1.25). Genes: cysC (CA2015_4931, A0A0H4PMG2)
  adenosine 5'-phosphosulfate + ATP = 3'-phosphoadenylyl sulfate + ADP + H(+) [RHEA:24152]
